A KEGG organism pathway
Organism: Glutamicibacter sp. ZJUTW (Prokaryotes > Bacteria > Actinomycetota > Glutamicibacter)
Derived from the reference map by orthology, which does not show that the pathway is active here.

Reaction sequence 1
(1) 5-Phospho-alpha-D-ribose 1-diphosphate <=> 1-(5-Phospho-D-ribosyl)-ATP. 1-(5-Phospho-D-ribosyl)-ATP + Diphosphate <=> ATP + 5-Phospho-alpha-D-ribose 1-diphosphate (R01071, EC 2.4.2.17). Catalysed by ATP phosphoribosyltransferase: F0M17_09890.
(2) 1-(5-Phospho-D-ribosyl)-ATP => Phosphoribosyl-AMP. 1-(5-Phospho-D-ribosyl)-ATP + H2O <=> Phosphoribosyl-AMP + Diphosphate (R04035, EC 3.6.1.31). Catalysed by phosphoribosyl-ATP pyrophosphohydrolase: F0M17_09895.
(3) Phosphoribosyl-AMP => 5-(5-Phospho-D-ribosylaminoformimino)-1-(5-phosphoribosyl)-imidazole-4-carboxamide. Phosphoribosyl-AMP + H2O <=> 5-(5-Phospho-D-ribosylaminoformimino)-1-(5-phosphoribosyl)-imidazole-4-carboxamide (R04037, EC 3.5.4.19). Catalysed by phosphoribosyl-AMP cyclohydrolase: hisI (F0M17_09860).
(4) 5-(5-Phospho-D-ribosylaminoformimino)-1-(5-phosphoribosyl)-imidazole-4-carboxamide <=> N-(5'-Phospho-D-1'-ribulosylformimino)-5-amino-1-(5''-phospho-D-ribosyl)-4-imidazolecarboxamide (R04640, EC 5.3.1.16). Catalysed by phosphoribosyl isomerase A: priA (F0M17_05570).
(5) N-(5'-Phospho-D-1'-ribulosylformimino)-5-amino-1-(5''-phospho-D-ribosyl)-4-imidazolecarboxamide => D-erythro-1-(Imidazol-4-yl)glycerol 3-phosphate. N-(5'-Phospho-D-1'-ribulosylformimino)-5-amino-1-(5''-phospho-D-ribosyl)-4-imidazolecarboxamide + L-Glutamine <=> D-erythro-1-(Imidazol-4-yl)glycerol 3-phosphate + 1-(5'-Phosphoribosyl)-5-amino-4-imidazolecarboxamide + L-Glutamate (R04558, EC 4.3.2.10). Catalysed by imidazole glycerol-phosphate synthase subunit HisF: hisF (F0M17_09885); imidazole glycerol-phosphate synthase subunit HisH: hisH (F0M17_05565).
(6) D-erythro-1-(Imidazol-4-yl)glycerol 3-phosphate => 3-(Imidazol-4-yl)-2-oxopropyl phosphate. D-erythro-1-(Imidazol-4-yl)glycerol 3-phosphate <=> 3-(Imidazol-4-yl)-2-oxopropyl phosphate + H2O (R03457, EC 4.2.1.19). Catalysed by imidazoleglycerol-phosphate dehydratase: hisB (F0M17_05560).
(7) 3-(Imidazol-4-yl)-2-oxopropyl phosphate <=> L-Histidinol phosphate. L-Histidinol phosphate + 2-Oxoglutarate <=> 3-(Imidazol-4-yl)-2-oxopropyl phosphate + L-Glutamate (R03243, EC 2.6.1.9). Catalysed by histidinol-phosphate aminotransferase: F0M17_05555, hisC (F0M17_09065), F0M17_14230.
(8) L-Histidinol phosphate => L-Histidinol. L-Histidinol phosphate + H2O <=> L-Histidinol + Orthophosphate (R03013, EC 3.1.3.15). Catalysed by histidinol-phosphatase: F0M17_06105.
(9) L-Histidinol => L-Histidinal. L-Histidinol + NAD+ <=> L-Histidinal + NADH + H+ (R03012, EC 1.1.1.23). Catalysed by histidinol dehydrogenase: hisD (F0M17_10350).
(10) L-Histidinal => L-Histidine. L-Histidinal + H2O + NAD+ <=> L-Histidine + NADH + H+ (R01163, EC 1.1.1.23). Catalysed by histidinol dehydrogenase: hisD.

Reaction sequence 2 (genes listed for only part of it)
(1) L-Histidine => Urocanate. L-Histidine <=> Urocanate + Ammonia (R01168, EC 4.3.1.3). Catalysed by histidine ammonia-lyase: hutH (F0M17_13500).
(2) Urocanate => 4-Imidazolone-5-propanoate. 4-Imidazolone-5-propanoate <=> Urocanate + H2O (R02914, EC 4.2.1.49). Catalysed by urocanate hydratase: F0M17_13480.
(3) 4-Imidazolone-5-propanoate => N-Formimino-L-glutamate. 4-Imidazolone-5-propanoate + H2O <=> N-Formimino-L-glutamate (R02288, EC 3.5.2.7). Catalysed by imidazolonepropionase: F0M17_04495.
(4) N-Formimino-L-glutamate => N-Formyl-L-glutamate. Reaction R02286. No gene is listed for this step.
(5) N-Formyl-L-glutamate => L-Glutamate. Reaction R00525. No gene is listed for this step.
- Alternative to steps 4-5: N-Formimino-L-glutamate => L-Glutamate. N-Formimino-L-glutamate + H2O <=> L-Glutamate + Formamide (R02285, EC 3.5.3.8). Catalysed by formiminoglutamase: hutG (F0M17_13590).

Further reactions
- Imidazole-4-acetaldehyde => Imidazole-4-acetate. Imidazole-4-acetaldehyde + NAD+ + H2O <=> Imidazole-4-acetate + NADH + H+ (R04065, EC 1.2.1.3). Catalysed by aldehyde dehydrogenase (NAD+): F0M17_00265, F0M17_15610.

Name of this pathway: Histidine metabolism - Glutamicibacter sp. ZJUTW
KEGG pathway glu00340
Class: Metabolism > Amino acid metabolism

Modules complete in this genome
- Histidine biosynthesis, PRPP => histidine (M00026)
- Histidine degradation, histidine => N-formiminoglutamate => glutamate (M00045)
